Pyridoxal phosphate biosynthesis in Pseudopedobacter saltans DSM 12145

Genome GCF_000190735.1 (Bacteroidota); 5 of 8 orthologous groups present.

- PdxB, 4-phosphoerythronate dehydrogenase (COG1052; EC 1.1.1.290): PEDSA_RS01580 (WP_013631396.1, 305 aa), PEDSA_RS01905 (WP_013631461.1, 333 aa), PEDSA_RS03245 (WP_013631723.1, 329 aa), PEDSA_RS14205 (WP_013633848.1, 339 aa), PEDSA_RS17155 (WP_013634430.1, 329 aa)
  4-phospho-D-erythronate + NAD(+) = (R)-3-hydroxy-2-oxo-4-phosphooxybutanoate + NADH + H(+)
- dxs, Deoxyxylulose-5-phosphate synthase (COG1154; EC 2.2.1.7): PEDSA_RS16360 (WP_013634275.1, 642 aa)
  D-glyceraldehyde 3-phosphate + pyruvate + H(+) = 1-deoxy-D-xylulose 5-phosphate + CO2
- pdxA, 4-hydroxy-L-threonine phosphate dehydrogenase PdxA (COG1995; EC 1.1.1.262): PEDSA_RS01675 (WP_013631415.1, 341 aa), PEDSA_RS16590 (WP_013634321.1, 351 aa)
  4-(phosphooxy)-L-threonine + NAD(+) = 3-amino-2-oxopropyl phosphate + CO2 + NADH
- pdxJ, Pyridoxine 5'-phosphate synthase PdxJ (COG0854; EC 2.6.99.2): PEDSA_RS11930 (WP_013633409.1, 238 aa)
  3-amino-2-oxopropyl phosphate + 1-deoxy-D-xylulose 5-phosphate = pyridoxine 5'-phosphate + phosphate + 2 H2O + H(+)
- pdxH, Pyridoxine/pyridoxamine 5'-phosphate oxidase (COG0259; EC 1.4.3.5): PEDSA_RS06730 (WP_013632414.1, 217 aa)
  (1) pyridoxamine 5'-phosphate + O2 + H2O = pyridoxal 5'-phosphate + H2O2 + NH4(+). (2) pyridoxine 5'-phosphate + O2 = pyridoxal 5'-phosphate + H2O2
Not found in this genome: pdxK (COG2240), SNZ1 (COG0214), SNZ2 (COG0311)
